Organism: Arabidopsis lyrata
Source: AlyrataCyc enzyme list, placed on PMN pathways by enzyme name (computationally predicted pathway/genome database)

Steps:
1. S-adenosyl-L-methionine + O-phosphoethanolamine => H+ + S-adenosyl-L-homocysteine + N-methylethanolamine phosphate (EC 2.1.1.103)
   enzyme: phosphoethanolamine N-methyltransferase, encoded by AL6G25160, AL3G31150, AL1G55250, AL2G33350, AL1G14070, AL6G15980
2. S-adenosyl-L-methionine + N-methylethanolamine phosphate => H+ + N-dimethylethanolamine phosphate + S-adenosyl-L-homocysteine (EC 2.1.1.103)
   no enzyme is linked to this step in the database
3. H+ + N-dimethylethanolamine phosphate + CTP => CDP-N-dimethylethanolamine + diphosphate (EC 2.7.7)
   no enzyme is linked to this step in the database
4. CDP-N-dimethylethanolamine + a 1,2-diacyl-sn-glycerol => a phosphatidyl-N-dimethylethanolamine + CMP + H+ (EC 2.7.8)
   no enzyme is linked to this step in the database
5. S-adenosyl-L-methionine + a phosphatidyl-N-dimethylethanolamine => a phosphatidylcholine + S-adenosyl-L-homocysteine + H+ (EC 2.1.1.71)
   no enzyme is linked to this step in the database

Genes (6): AL6G25160, AL3G31150, AL1G55250, AL2G33350, AL1G14070, AL6G15980

The pathway described above is: phosphatidylcholine biosynthesis IV

Identifier: PWY4FS-4
Pathway class: Phosphatidylcholine Biosynthesis
Evidence in the reference record: experimental
References: PMID 7998981, 16666464, 16666397

Summary (from the reference record of this pathway):
Phosphatidylcholine is one of the major constituents of membrane phospholipids (see superpathway of phospholipid biosynthesis II (plants)). The phosphatidylcholine biosynthetic pathways vary among different organisms. There are at least four alternative routes have been reported in plants. Two additional routes were reported in animals[PMID 438165] and bacteria[PMID 10858449]. 1) The Kennedy pathway (phosphatidylcholine biosynthesis I) depends on choline kinase and on the availability of choline. 2) The second pathway (phosphatidylcholine biosynthesis II) depends on three consecutive N-methylation steps that are carried out on phospho-bases, phosphoethanolamine, phospho-N-methylethanolamine, and phospho-N-dimethylethanolamine. 3) The third pathway (phosphatidylcholine biosynthesis IV) depends on an initial N-methylation with phospho-base phosphoethanolamine, and followed by two downstream N-methylations on phosphatidyl-bases, phosphatidyl-N-methylethanolamine and phosphatidyl-N-dimethylethanolamine. In plants, phosphatidyl-N-methylethanolamine is believed to be derived from CDP-methylethanolamine, whereas in animals, it is a direct methylation product from phosphatidylethanolamine[PMID 438165]. 4) The forth pathway (depicted here) depends on two N-methylations with phospho-base phosphoethanolamine and phospho-N-methylethanolamine, followed by a downstream N-methylation on phosphatidyl-base phosphatidyl-N-dimethylethanolamine. Radio tracer experiments with crude cell extracts suggested such a pathway in carrot[PMID 16666464] and in olive[PMID 7998981].
